# Histidine metabolism - Burkholderia cenocepacia H111
KEGG pathway bceo00340
Organism: Burkholderia cenocepacia H111 (Prokaryotes > Bacteria > Betaproteobacteria > Burkholderia)
Projected from a reference pathway through KEGG orthologs, so not all of it need apply to this organism.
Class: Metabolism > Amino acid metabolism

## Histidine biosynthesis, PRPP => histidine (module M00026, complete in this genome)
1) 5-Phospho-alpha-D-ribose 1-diphosphate <=> 1-(5-Phospho-D-ribosyl)-ATP. 1-(5-Phospho-D-ribosyl)-ATP + Diphosphate <=> ATP + 5-Phospho-alpha-D-ribose 1-diphosphate (R01071, EC 2.4.2.17). Catalysed by ATP phosphoribosyltransferase: hisG (I35_0302); ATP phosphoribosyltransferase regulatory subunit: hisZ (I35_1792).
2) 1-(5-Phospho-D-ribosyl)-ATP => Phosphoribosyl-AMP. 1-(5-Phospho-D-ribosyl)-ATP + H2O <=> Phosphoribosyl-AMP + Diphosphate (R04035, EC 3.6.1.31). Catalysed by phosphoribosyl-ATP pyrophosphohydrolase: hisE (I35_0311).
3) Phosphoribosyl-AMP => 5-(5-Phospho-D-ribosylaminoformimino)-1-(5-phosphoribosyl)-imidazole-4-carboxamide. Phosphoribosyl-AMP + H2O <=> 5-(5-Phospho-D-ribosylaminoformimino)-1-(5-phosphoribosyl)-imidazole-4-carboxamide (R04037, EC 3.5.4.19). Catalysed by phosphoribosyl-AMP cyclohydrolase: hisI (I35_0310).
4) 5-(5-Phospho-D-ribosylaminoformimino)-1-(5-phosphoribosyl)-imidazole-4-carboxamide <=> N-(5'-Phospho-D-1'-ribulosylformimino)-5-amino-1-(5''-phospho-D-ribosyl)-4-imidazolecarboxamide (R04640, EC 5.3.1.16). Catalysed by phosphoribosylformimino-5-aminoimidazole carboxamide ribotide isomerase: hisA (I35_0308).
5) N-(5'-Phospho-D-1'-ribulosylformimino)-5-amino-1-(5''-phospho-D-ribosyl)-4-imidazolecarboxamide => D-erythro-1-(Imidazol-4-yl)glycerol 3-phosphate. N-(5'-Phospho-D-1'-ribulosylformimino)-5-amino-1-(5''-phospho-D-ribosyl)-4-imidazolecarboxamide + L-Glutamine <=> D-erythro-1-(Imidazol-4-yl)glycerol 3-phosphate + 1-(5'-Phosphoribosyl)-5-amino-4-imidazolecarboxamide + L-Glutamate (R04558, EC 4.3.2.10). Catalysed by imidazole glycerol-phosphate synthase subunit HisF: hisF (I35_0309); imidazole glycerol-phosphate synthase subunit HisH: hisH (I35_0307).
6) D-erythro-1-(Imidazol-4-yl)glycerol 3-phosphate => 3-(Imidazol-4-yl)-2-oxopropyl phosphate. D-erythro-1-(Imidazol-4-yl)glycerol 3-phosphate <=> 3-(Imidazol-4-yl)-2-oxopropyl phosphate + H2O (R03457, EC 4.2.1.19). Catalysed by imidazoleglycerol-phosphate dehydratase: hisB (I35_0305).
7) 3-(Imidazol-4-yl)-2-oxopropyl phosphate <=> L-Histidinol phosphate. L-Histidinol phosphate + 2-Oxoglutarate <=> 3-(Imidazol-4-yl)-2-oxopropyl phosphate + L-Glutamate (R03243, EC 2.6.1.9). Catalysed by histidinol-phosphate aminotransferase: hisC (I35_0304), I35_2872.
8) L-Histidinol phosphate => L-Histidinol. Reaction R03013. No gene is listed for this step.
9) L-Histidinol => L-Histidinal. L-Histidinol + NAD+ <=> L-Histidinal + NADH + H+ (R03012, EC 1.1.1.23). Catalysed by histidinol dehydrogenase: hisD (I35_0303).
10) L-Histidinal => L-Histidine. L-Histidinal + H2O + NAD+ <=> L-Histidine + NADH + H+ (R01163, EC 1.1.1.23). Catalysed by histidinol dehydrogenase: hisD.

## Histidine degradation, histidine => N-formiminoglutamate => glutamate (module M00045, complete in this genome)
1) L-Histidine => Urocanate. L-Histidine <=> Urocanate + Ammonia (R01168, EC 4.3.1.3). Catalysed by histidine ammonia-lyase: I35_7111, hutH (I35_2174).
2) Urocanate => 4-Imidazolone-5-propanoate. 4-Imidazolone-5-propanoate <=> Urocanate + H2O (R02914, EC 4.2.1.49). Catalysed by urocanate hydratase: hutU (I35_2172).
3) 4-Imidazolone-5-propanoate => N-Formimino-L-glutamate. 4-Imidazolone-5-propanoate + H2O <=> N-Formimino-L-glutamate (R02288, EC 3.5.2.7). Catalysed by imidazolonepropionase: I35_2170.
4) N-Formimino-L-glutamate => N-Formyl-L-glutamate. N-Formimino-L-glutamate + H2O <=> N-Formyl-L-glutamate + Ammonia (R02286, EC 3.5.3.13). Catalysed by formimidoylglutamate deiminase: I35_2169.
5) N-Formyl-L-glutamate => L-Glutamate. N-Formyl-L-glutamate + H2O <=> Formate + L-Glutamate (R00525, EC 3.5.1.68). Catalysed by N-formylglutamate deformylase: I35_2168.

## Further reactions
- L-Histidine => Hercynine. L-Histidine + 3 S-Adenosyl-L-methionine + H+ <=> Hercynine + 3 S-Adenosyl-L-homocysteine (R01169, EC 2.1.1.44). Catalysed by L-histidine Nalpha-methyltransferase: I35_3269.
- Imidazole-4-acetaldehyde => Imidazole-4-acetate. Imidazole-4-acetaldehyde + NAD+ + H2O <=> Imidazole-4-acetate + NADH + H+ (R04065, EC 1.2.1.3). Catalysed by aldehyde dehydrogenase (NAD+): I35_7291, I35_2484, I35_5951, I35_7136, I35_7415, I35_1748.

## Modules complete in this genome
- Histidine biosynthesis, PRPP => histidine (M00026)
- Histidine degradation, histidine => N-formiminoglutamate => glutamate (M00045)
